Trehalose biosynthesis in Streptomyces longwoodensis

Class: Glycan biosynthesis. Proteins placed by automatic annotation (unreviewed entries).

Member: trehalose-phosphatase (EC 3.1.3.12). Genes: AQJ30_17245 (A0A117QN22)
  alpha,alpha-trehalose 6-phosphate + H2O = alpha,alpha-trehalose + phosphate [RHEA:23420]
Other members. Genes: AQJ30_05830 (A0A101R221)
